One subsystem of AGORA2 Eggerthella lenta RC46F, a genome-scale metabolic model of Eggerthella lenta RC46F, version 2.01: 4 reactions and 8 genes.

1. GTP diphosphokinase, EC 2.7.6.5
   ATP + GTP => AMP + Guanosine 3-diphosphate 5-triphosphate + H+  (cytosol)
   Genes: (Eggerthella_lenta_RC46F.CDS.2928 or Eggerthella_lenta_RC46F.CDS.2928_CDS) or (Eggerthella_lenta_RC46F.CDS.2137 or Eggerthella_lenta_RC46F.CDS.2137_CDS)

2. 5-Nucleotidase (dTMP), EC 3.1.3.35, 3.1.3.5, 3.1.3.89
   H2O + NMN => phosphate + N-Ribosylnicotinamide  (cytosol)
   Genes: Eggerthella_lenta_RC46F.CDS.2165 or Eggerthella_lenta_RC46F.CDS.2165_CDS

3. Riboflavin Kinase, EC 2.7.1.26
   ATP + Riboflavin => ADP + FMN + H+  (cytosol)
   Genes: (Eggerthella_lenta_RC46F.CDS.890 or Eggerthella_lenta_RC46F.CDS.890_CDS) and (Eggerthella_lenta_RC46F.CDS.890 or Eggerthella_lenta_RC46F.CDS.890_CDS)

4. FMN Adenylyltransferase, EC 2.7.7.2
   ATP + FMN + H+ => FAD + Diphosphate  (cytosol)
   Genes: (Eggerthella_lenta_RC46F.CDS.890 or Eggerthella_lenta_RC46F.CDS.890_CDS) and (Eggerthella_lenta_RC46F.CDS.890_CDS or Eggerthella_lenta_RC46F.CDS.890)

Genes: Eggerthella_lenta_RC46F.CDS.890, Eggerthella_lenta_RC46F.CDS.890_CDS, Eggerthella_lenta_RC46F.CDS.2928, Eggerthella_lenta_RC46F.CDS.2928_CDS, Eggerthella_lenta_RC46F.CDS.2137, Eggerthella_lenta_RC46F.CDS.2137_CDS, Eggerthella_lenta_RC46F.CDS.2165, Eggerthella_lenta_RC46F.CDS.2165_CDS

Subsystem: Vitamin B2 metabolism